# IL22
Organism: Macaca mulatta

Receptors in cell-cell communication lists:
IL10RB: listed by ConnectomeDB2025; inferred from the human pair; PMID 10875937
IL22RA1: listed by ConnectomeDB2025; inferred from the human pair; PMID 11035029
IL22RA2: listed by ConnectomeDB2025; inferred from the human pair; PMID 11481447